A KEGG organism pathway
Organism: Oncorhynchus masou masou (cherry salmon) (Eukaryotes > Animals > Fishes > other Teleostei)
Projected from a reference pathway through KEGG orthologs, so not all of it need apply to this organism.

## Genes
135521074: LOW QUALITY PROTEIN: ribonucleases P/MRP protein subunit POP1-like [K01164; EC 3.1.26.5]
135521075: ribonucleases P/MRP protein subunit POP1-like isoform X1 [K01164; EC 3.1.26.5]
135518665: 5.8S ribosomal RNA [K01986]
csnk2a2b (135509476): (RefSeq) casein kinase II subunit alpha' isoform X1 [K03097; EC 2.7.11.1]
135520925: casein kinase II subunit alpha-like [K03097; EC 2.7.11.1]
135524510: casein kinase II subunit alpha' [K03097; EC 2.7.11.1]
135532067: casein kinase II subunit alpha'-like [K03097; EC 2.7.11.1]
135533483: casein kinase II subunit alpha-like [K03097; EC 2.7.11.1]
135533569: casein kinase II subunit alpha-like [K03097; EC 2.7.11.1]
135539584: casein kinase II subunit alpha isoform X1 [K03097; EC 2.7.11.1]
135541404: casein kinase II subunit alpha-like [K03097; EC 2.7.11.1]
135549681: casein kinase II subunit alpha-like [K03097; EC 2.7.11.1]
135551770: casein kinase II subunit alpha-like [K03097; EC 2.7.11.1]
135520930: casein kinase II subunit beta [K03115]
135550088: casein kinase II subunit beta [K03115]
135552378: casein kinase II subunit beta [K03115]
pop5 (135514200): (RefSeq) ribonuclease P/MRP protein subunit POP5 isoform X1 [K03537; EC 3.1.26.5]
pop4 (135547436): (RefSeq) ribonuclease P protein subunit p29 [K03538; EC 3.1.26.5]
rpp30 (135523849): (RefSeq) ribonuclease P protein subunit p30 [K03539; EC 3.1.26.5]
135523850: ribonuclease P protein subunit p30-like [K03539; EC 3.1.26.5]
135522617: LOW QUALITY PROTEIN: ribonuclease 3-like [K03685; EC 3.1.26.3]
gtpbp4 (135514733): nucleolar GTP-binding protein [K06943]
riok1 (135558370): (RefSeq) serine/threonine-protein kinase RIO1 [K07178; EC 2.7.11.1]
riok2 (135513998): (RefSeq) serine/threonine-protein kinase RIO2 [K07179; EC 2.7.11.1]
rcl1 (135517607): RNA 3'-terminal phosphate cyclase-like protein [K11108]
135526490: H/ACA ribonucleoprotein complex subunit 1-like [K11128]
135538938: H/ACA ribonucleoprotein complex subunit 2-like protein [K11129]
135548479: H/ACA ribonucleoprotein complex subunit 2-like protein [K11129]
135548774: H/ACA ribonucleoprotein complex subunit 2-like protein [K11129]
135510395: H/ACA ribonucleoprotein complex subunit 3-like [K11130]
135554676: RNA-binding protein NOB1 [K11883]
nob1 (135554691): RNA-binding protein NOB1 [K11883]
135515110: 5'-3' exoribonuclease 1 [K12618; EC 3.1.13.-]
xrn1 (135558612): 5'-3' exoribonuclease 1 [K12618; EC 3.1.13.-]
135557426: 5'-3' exoribonuclease 2-like [K12619; EC 3.1.13.-]
135511955: NHP2-like protein 1 [K12845]
135523631: NHP2-like protein 1 [K12845]
rexo2 (135550925): oligoribonuclease [K13288; EC 3.1.-.-]
135526598: nuclear RNA export factor [K14284]
135544300: nuclear RNA export factor [K14284]
135550412: nuclear RNA export factor [K14284]
nxt2 (135526678): NTF2-related export protein 1/2 [K14285]
135545535: NTF2-related export protein 1/2 [K14285]
135539369: exportin-1-like [K14290]
nat10 (135524041): N-acetyltransferase 10 [K14521; EC 2.3.1.-]
135520768: ribonuclease P protein subunit p38-like [K14523; EC 3.1.26.5]
135521732: ribonuclease P protein subunit p38-like [K14523; EC 3.1.26.5]
135503973: ribonuclease P protein subunit p25-like [K14525; EC 3.1.26.5]
rpp25l (135520822): (RefSeq) ribonuclease P protein subunit p25-like protein [K14525; EC 3.1.26.5]
135548615: uncharacterized protein LOC135548615 [K14525; EC 3.1.26.5]
135510519: ribonuclease P protein subunit p20-like isoform X1 [K14527; EC 3.1.26.5]
135516256: ribonuclease P protein subunit p20-like isoform X1 [K14527; EC 3.1.26.5]
rpp40 (135558371): (RefSeq) ribonuclease P protein subunit p40 [K14530; EC 3.1.26.5]
efl1 (135552655): ribosome assembly protein 1 [K14536; EC 3.6.5.-]
135522391: nuclear GTP-binding protein [K14537]
lsg1 (135512677): large subunit GTPase 1 [K14539; EC 3.6.1.-]
135519582: U3 small nucleolar RNA-associated protein 22 [K14544]
135554972: ribosomal RNA-processing protein 7 homolog A-like isoform X1 [K14545]
wdr43 (135506248): U3 small nucleolar RNA-associated protein 5 [K14546]
135526150: U3 small nucleolar RNA-associated protein 5 [K14546]
utp15 (135545760): U3 small nucleolar RNA-associated protein 15 [K14549]
heatr1 (135523873): U3 small nucleolar RNA-associated protein 10 [K14550]
135547137: WD repeat-containing protein 75-like [K14552]
utp18 (135553984): U3 small nucleolar RNA-associated protein 18 [K14553]
wdr36 (135517674): U3 small nucleolar RNA-associated protein 21 [K14554]
tbl3 (135554566): U3 small nucleolar RNA-associated protein 13 [K14555]
wdr3 (135547461): U3 small nucleolar RNA-associated protein 12 [K14556]
utp6 (135537927): U3 small nucleolar RNA-associated protein 6 [K14557]
pwp2h (135543250): periodic tryptophan protein 2 [K14558]
135504371: U3 small nucleolar RNA-associated protein MPP10 [K14559]
imp3 (135517333): U3 small nucleolar ribonucleoprotein protein IMP3 [K14560]
135544097: U3 small nucleolar ribonucleoprotein protein IMP4-like [K14561]
nop56 (135539652): nucleolar protein 56 [K14564]
135533821: nucleolar protein 58-like [K14565]
135533945: nucleolar protein 58-like [K14565]
si:dkey-251i10.3 (135544175): U3 small nucleolar RNA-associated protein 14 [K14567]
135520604: ribosomal RNA small subunit methyltransferase NEP1-like [K14568; EC 2.1.1.260]
emg1 (135521929): (RefSeq) ribosomal RNA small subunit methyltransferase NEP1 [K14568; EC 2.1.1.260]
135520287: ribosome biogenesis protein BMS1 [K14569]
zgc:152968 (135534594): RNA exonuclease 1 homolog isoform X1 [K14570; EC 3.1.-.-]
135510984: ribosome biogenesis ATPase [K14571]
rbm28 (135524326): nucleolar protein 4 [K14573]
afg2a (135545945): ATPase family gene 2 protein homolog A [K14575]
ak6 (135513750): (RefSeq) adenylate kinase isoenzyme 6 [K18532; EC 2.7.4.3]

This pathway is Ribosome biogenesis in eukaryotes - Oncorhynchus masou masou (cherry salmon).
KEGG pathway omm03008
Class: Genetic Information Processing > Translation

Ribosomes are the cellular factories responsible for making proteins. In eukaryotes, ribosome biogenesis involves the production and correct assembly of four rRNAs and about 80 ribosomal proteins. It requires hundreds of factors not present in the mature particle. In the absence of these proteins, ribosome biogenesis is stalled and cell growth is terminated even under optimal growth conditions. The primary pre-rRNA transcript is assembled into the 90S pre-ribosome, which contains both 40S and 60S assembly factors. Within this complex, the pre-rRNA is cleaved. pre-60S ribosomes are subjected to several sequential processing steps in the nucleoplasm involving numerous assembly intermediates before it is exported to the cytoplasm and matured into the 60S ribosomal subunit. The pre-40S ribosome is matured to the small ribosomal subunit in the cytoplasm by cleavage.
